L-threonine biosynthesis in Haloarcula marismortui ATCC 43049

Class: Amino-acid biosynthesis. Proteins placed by automatic annotation (unreviewed entries).

Sub-pathway: L-threonine from L-aspartate
Step 1 of 5: aspartate kinase (EC 2.7.2.4). Genes: lysC (rrnAC2663, Q5UZ62)
  L-aspartate + ATP = 4-phospho-L-aspartate + ADP [RHEA:23776]
Step 5 of 5: threonine synthase (EC 4.2.3.1). Genes: thrC2 (pNG7257, Q5V694)
  O-phospho-L-homoserine + H2O = L-threonine + phosphate [RHEA:10840]

Not placed at a step:
Other members. Genes: thrC3 (rrnAC2667, Q5UZ58), hom (rrnAC2408, Q5UZT1)
